Lipid metabolism > fatty acid biosynthesis > acetyl-CoA generation > plastidial pyruvate dehydrogenase complex > E1 pyruvate dehydrogenase subcomplex > subunit alpha
Punica granatum, MapMan bin assignment (PLAZA 5.0)

Identifier: 5.1.2.2.1.1
Parent bin: Lipid metabolism > fatty acid biosynthesis > acetyl-CoA generation > plastidial pyruvate dehydrogenase complex > E1 pyruvate dehydrogenase subcomplex

Genes assigned to this bin (1):
- PGR042G0370
